# Vesicle trafficking > Golgi-ER retrograde trafficking > vesicle tethering > COG tethering complex > component COG3

Organism: Cardamine hirsuta
Source: MapMan bin assignment (PLAZA 5.0)

Genes assigned to this bin (1):
- CARHR066480

Identifier: 22.2.3.1.3
Parent bin: Vesicle trafficking > Golgi-ER retrograde trafficking > vesicle tethering > COG tethering complex
